acetate conversion to acetyl-CoA

Organism: Phyllostachys edulis
Source: MosobambooCyc enzyme list, placed on PMN pathways by enzyme name (computationally predicted pathway/genome database)

Steps:
1. coenzyme A + acetate + ATP <=> acetyl-CoA + diphosphate + AMP (EC 6.2.1.1; ACETATE--COA-LIGASE-RXN)
   enzyme: acetyl-CoA synthetase (AMP-forming), encoded by PH02Gene07806, PH02Gene07807, PH02Gene25331, PH02Gene41582, PH02Gene21475, PH02Gene05700, PH02Gene25926, PH02Gene25928, PH02Gene44916, PH02Gene06145, PH02Gene39498

Genes (11): PH02Gene07806, PH02Gene07807, PH02Gene25331, PH02Gene41582, PH02Gene21475, PH02Gene05700, PH02Gene25926, PH02Gene25928, PH02Gene44916, PH02Gene06145, PH02Gene39498

Identifier: PWY0-1313
Synonyms: acetic acid conversion to acetyl-CoA
Pathway class: Carboxylic Acid Degradation
Evidence in the reference record: experimental

Summary (from the reference record of this pathway):
This pathway is widely spread, and is found in archaea, bacteria and eukarya.

When halophilic archaebacteria grow on glucose they form acetate which is excreted into the medium. This conversion is catalyzed by the enzyme acetate-CoA ligase (ADP-forming) (see acetate formation from acetyl-CoA II). In stationary phase the cells consume the excreted acetate, in a pathway that involves its conversion back to acetyl-CoA. This reverse reaction is not catalyzed by acetate-CoA ligase (ADP-forming), but by acetyl-CoA synthetase (AMP-forming) [PMID 11409546].

In yeasts, respiratory dissimilation of pyruvate is initiated by its conversion into acetyl-CoA, which occurs either a direct reaction catalyzed by the mitochondrial pyruvate dehydrogenase complex, or via an indirect route, involving pyruvate decarboxylase, acetaldehyde dehydrogenase and acetyl-coenzyme A synthetase [PMID 13522696, 8012582].

Acetate plays multiple roles in the metabolism of Escherichia coli K-12. In the absence of other substrates acetate can serve as a total source of carbon and energy. The acs pathway (named after the acs gene, which encodes acetyl-CoA synthetase (AMP-forming) in this organism) is an inducible pathway that plays a major role in the aerobic utilization of acetate. Mutant strains blocked in the acs pathway grow poorly on acetate. Mutants blocked in both pathways are unable to grow on acetate. Because it is a high-affinity system, the acs pathway is the major scavenger of acetate when extracellular concentrations of it are low. It also enables Escherichia coli to utilize propanoate. Reviewed in Clark, D.P. and John E. Cronan. EcoSal module 3.4.4 [ECOSAL].
